A KEGG organism pathway
Organism: Microcystis aeruginosa (Prokaryotes > Bacteria > Cyanobacteriota > Microcystis)
Genes are placed on KEGG's reference pathway by orthology. The organism may not use every step.

Reaction sequence 1 (genes listed for only part of it)
1) Sulfur-carrier protein => Adenylyl-[sulfur-carrier protein]. Reaction R07459. No gene is listed for this step.
2) Adenylyl-[sulfur-carrier protein] => Thiocarboxy-[sulfur-carrier protein]. Reaction R07461. No gene is listed for this step.
3) New starting compound: L-Tyrosine => Iminoglycine. Reaction R10246. No gene is listed for this step.
4) 1-Deoxy-D-xylulose 5-phosphate + Iminoglycine + Thiocarboxy-[sulfur-carrier protein] => 2-[(2R,5Z)-2-Carboxy-4-methylthiazol-5(2H)-ylidene]ethyl phosphate. 1-Deoxy-D-xylulose 5-phosphate + Iminoglycine + Thiocarboxy-[sulfur-carrier protein] <=> 2-[(2R,5Z)-2-Carboxy-4-methylthiazol-5(2H)-ylidene]ethyl phosphate + Sulfur-carrier protein + 2 H2O (R10247, EC 2.8.1.10). Catalysed by thiazole synthase: thiG (MAE_14750).
5) 2-[(2R,5Z)-2-Carboxy-4-methylthiazol-5(2H)-ylidene]ethyl phosphate => 2-(2-Carboxy-4-methylthiazol-5-yl)ethyl phosphate. Reaction R09977. No gene is listed for this step.
6) New starting compound: Aminoimidazole ribotide => 4-Amino-2-methyl-5-(phosphooxymethyl)pyrimidine. Aminoimidazole ribotide + S-Adenosyl-L-methionine <=> 4-Amino-2-methyl-5-(phosphooxymethyl)pyrimidine + 5'-Deoxyadenosine + L-Methionine + Formate + CO (R03472, EC 4.1.99.17). Catalysed by phosphomethylpyrimidine synthase: thiC (MAE_43400).
7) 4-Amino-2-methyl-5-(phosphooxymethyl)pyrimidine => 4-Amino-5-hydroxymethyl-2-methylpyrimidine diphosphate. ATP + 4-Amino-2-methyl-5-(phosphooxymethyl)pyrimidine <=> ADP + 4-Amino-5-hydroxymethyl-2-methylpyrimidine diphosphate (R04509, EC 2.7.4.7). Catalysed by hydroxymethylpyrimidine/phosphomethylpyrimidine kinase: MAE_26430.
8) 4-Amino-5-hydroxymethyl-2-methylpyrimidine diphosphate + 2-(2-Carboxy-4-methylthiazol-5-yl)ethyl phosphate => Thiamin monophosphate. 4-Amino-5-hydroxymethyl-2-methylpyrimidine diphosphate + 2-(2-Carboxy-4-methylthiazol-5-yl)ethyl phosphate <=> Thiamin monophosphate + Diphosphate + CO2 (R10712, EC 2.5.1.3). Catalysed by thiamine-phosphate pyrophosphorylase: thiE (MAE_42600).
9) Thiamin monophosphate => Thiamin diphosphate. ATP + Thiamin monophosphate <=> ADP + Thiamin diphosphate (R00617, EC 2.7.4.16). Catalysed by thiamine-monophosphate kinase: MAE_53670.

Reaction sequence 2 (genes listed for only part of it)
1) 5-(2-Hydroxyethyl)-4-methylthiazole => 4-Methyl-5-(2-phosphooxyethyl)thiazole. Reaction R04448. No gene is listed for this step.
2) New starting compound: 4-Amino-5-hydroxymethyl-2-methylpyrimidine => 4-Amino-2-methyl-5-(phosphooxymethyl)pyrimidine. ATP + 4-Amino-5-hydroxymethyl-2-methylpyrimidine <=> ADP + 4-Amino-2-methyl-5-(phosphooxymethyl)pyrimidine (R03471, EC 2.7.1.49). Catalysed by hydroxymethylpyrimidine/phosphomethylpyrimidine kinase: MAE_26430.
3) 4-Amino-2-methyl-5-(phosphooxymethyl)pyrimidine => 4-Amino-5-hydroxymethyl-2-methylpyrimidine diphosphate. Reaction R04509 (MAE_26430), as in step 7 of reaction sequence 1.
4) 4-Amino-5-hydroxymethyl-2-methylpyrimidine diphosphate + 4-Methyl-5-(2-phosphooxyethyl)thiazole => Thiamin monophosphate. 4-Amino-5-hydroxymethyl-2-methylpyrimidine diphosphate + 4-Methyl-5-(2-phosphooxyethyl)thiazole <=> Diphosphate + Thiamin monophosphate (R03223, EC 2.5.1.3). Catalysed by thiamine-phosphate pyrophosphorylase: thiE.

Further reactions
- Thiamin monophosphate => Thiamine. Thiamin monophosphate + H2O <=> Thiamine + Orthophosphate (R02135, EC 3.1.3.100). Catalysed by ribosome biogenesis GTPase / thiamine phosphate phosphatase: MAE_49420.
- Thiamin diphosphate => Thiamin monophosphate. Thiamin diphosphate + H2O <=> Thiamin monophosphate + Orthophosphate (R00615, EC 3.6.1.-). Catalysed by ribosome biogenesis GTPase / thiamine phosphate phosphatase: MAE_49420.
- Thiamin diphosphate => Thiamin triphosphate. Thiamin diphosphate + ADP <=> Thiamin triphosphate + AMP (R11319, EC 2.7.4.3). Catalysed by adenylate kinase: adk (MAE_57240).
- Thiamine => 4-Amino-5-hydroxymethyl-2-methylpyrimidine + 5-(2-Hydroxyethyl)-4-methylthiazole. Thiamine + H2O <=> 4-Amino-5-hydroxymethyl-2-methylpyrimidine + 5-(2-Hydroxyethyl)-4-methylthiazole + H+ (R02133, EC 3.5.99.2). Catalysed by thiaminase (transcriptional activator TenA): MAE_47490.
- 4-Amino-5-aminomethyl-2-methylpyrimidine => 4-Amino-5-hydroxymethyl-2-methylpyrimidine. 4-Amino-5-aminomethyl-2-methylpyrimidine + H2O <=> 4-Amino-5-hydroxymethyl-2-methylpyrimidine + Ammonia (R09993, EC 3.5.99.2). Catalysed by thiaminase (transcriptional activator TenA): MAE_47490.
- D-Glyceraldehyde 3-phosphate + Pyruvate => 1-Deoxy-D-xylulose 5-phosphate. Pyruvate + D-Glyceraldehyde 3-phosphate <=> 1-Deoxy-D-xylulose 5-phosphate + CO2 (R05636, EC 2.2.1.7). Catalysed by 1-deoxy-D-xylulose-5-phosphate synthase: MAE_62650.
- [Enzyme]-cysteine + L-Cysteine => [Enzyme]-S-sulfanylcysteine. [Enzyme]-cysteine + L-Cysteine <=> [Enzyme]-S-sulfanylcysteine + L-Alanine (R07460, EC 2.8.1.7). Catalysed by cysteine desulfurase: MAE_58390, MAE_14830.

The pathway described above: Thiamine metabolism - Microcystis aeruginosa
KEGG pathway mar00730
Class: Metabolism > Metabolism of cofactors and vitamins
